Chromatin organisation > chromatin structure > DNA wrapping > histone (H3)
Physcomitrium patens, MapMan bin assignment (PLAZA 5.0)

Identifier: 12.1.1.3
Parent bin: Chromatin organisation > chromatin structure > DNA wrapping

Genes assigned to this bin (15):
Pp3c17_5850, Pp3c18_12280, Pp3c18_12300, Pp3c18_14470, Pp3c18_14481, Pp3c1_20670, Pp3c20_8550, Pp3c22_4790, Pp3c22_8680, Pp3c23_15100, Pp3c24_11100, Pp3c24_13230, Pp3c27_7370, Pp3c3_37020, Pp3c8_2810
